Amino sugar and nucleotide sugar metabolism - Thermotoga neapolitana
KEGG pathway tna00520
Organism: Thermotoga neapolitana (Prokaryotes > Bacteria > Thermotogota > Thermotoga)
Derived from the reference map by orthology, which does not show that the pathway is active here.
Class: Metabolism > Glycan biosynthesis and metabolism

## UDP-MurNAc biosynthesis, Fru-6P => UDP-MurNAc (module M00995, complete in this genome)
1) D-Fructose 6-phosphate => D-Glucosamine 6-phosphate. L-Glutamine + D-Fructose 6-phosphate <=> L-Glutamate + D-Glucosamine 6-phosphate (R00768, EC 2.6.1.16). Catalysed by glutamine---fructose-6-phosphate transaminase (isomerizing): CTN_0540, CTN_1764.
2) D-Glucosamine 6-phosphate <=> alpha-D-Glucosamine 1-phosphate. alpha-D-Glucosamine 1-phosphate <=> D-Glucosamine 6-phosphate (R02060, EC 5.4.2.10). Catalysed by phosphoglucosamine mutase: CTN_0503.
3) alpha-D-Glucosamine 1-phosphate => N-Acetyl-alpha-D-glucosamine 1-phosphate. Acetyl-CoA + alpha-D-Glucosamine 1-phosphate <=> CoA + N-Acetyl-alpha-D-glucosamine 1-phosphate (R05332, EC 2.3.1.157). Catalysed by bifunctional UDP-N-acetylglucosamine pyrophosphorylase / glucosamine-1-phosphate N-acetyltransferase: CTN_0829.
4) N-Acetyl-alpha-D-glucosamine 1-phosphate => UDP-N-acetyl-alpha-D-glucosamine. UTP + N-Acetyl-alpha-D-glucosamine 1-phosphate <=> Diphosphate + UDP-N-acetyl-alpha-D-glucosamine (R00416, EC 2.7.7.23). Catalysed by bifunctional UDP-N-acetylglucosamine pyrophosphorylase / glucosamine-1-phosphate N-acetyltransferase: CTN_0829.
5) UDP-N-acetyl-alpha-D-glucosamine => UDP-N-acetyl-3-(1-carboxyvinyl)-D-glucosamine. Phosphoenolpyruvate + UDP-N-acetyl-alpha-D-glucosamine <=> UDP-N-acetyl-3-(1-carboxyvinyl)-D-glucosamine + Orthophosphate (R00660, EC 2.5.1.7). Catalysed by UDP-N-acetylglucosamine 1-carboxyvinyltransferase: CTN_0583.
6) UDP-N-acetyl-3-(1-carboxyvinyl)-D-glucosamine => UDP-N-acetylmuramate. UDP-N-acetylmuramate + NAD+ <=> UDP-N-acetyl-3-(1-carboxyvinyl)-D-glucosamine + NADH + H+ (R03191, EC 1.3.1.98). Catalysed by UDP-N-acetylmuramate dehydrogenase: CTN_0902. Alternatively: UDP-N-acetylmuramate + NADP+ <=> UDP-N-acetyl-3-(1-carboxyvinyl)-D-glucosamine + NADPH + H+ (R03192, EC 1.3.1.98). Catalysed by UDP-N-acetylmuramate dehydrogenase: CTN_0902.

## GDP-Man biosynthesis, Fru-6P => GDP-Man (module M01000, complete in this genome)
1) D-Fructose 6-phosphate <=> D-Mannose 6-phosphate. D-Mannose 6-phosphate <=> D-Fructose 6-phosphate (R00772, EC 5.3.1.8). Catalysed by mannose-6-phosphate isomerase: CTN_1848.
2) D-Mannose 6-phosphate <=> D-Mannose 1-phosphate (R01818, EC 5.4.2.8). Catalysed by phosphomannomutase: CTN_1808.
3) D-Mannose 1-phosphate <=> GDP-mannose. GTP + D-Mannose 1-phosphate <=> Diphosphate + GDP-mannose (R00885, EC 2.7.7.13). Catalysed by mannose-1-phosphate guanylyltransferase: CTN_1533.

## UDP-Gal biosynthesis, Gal => UDP-Gal (module M00554, complete in this genome)
1) alpha-D-Galactose => alpha-D-Galactose 1-phosphate. ATP + alpha-D-Galactose <=> ADP + alpha-D-Galactose 1-phosphate (R01092, EC 2.7.1.6). Catalysed by galactokinase: CTN_1385.
2) alpha-D-Galactose 1-phosphate <=> UDP-alpha-D-galactose. UDP-glucose + alpha-D-Galactose 1-phosphate <=> D-Glucose 1-phosphate + UDP-alpha-D-galactose (R00955, EC 2.7.7.12). Catalysed by UDPglucose--hexose-1-phosphate uridylyltransferase: CTN_1384, CTN_1679.

## Further reactions
  alpha-D-Glucose => alpha-D-Glucose 6-phosphate. ATP + alpha-D-Glucose <=> ADP + alpha-D-Glucose 6-phosphate (R01786, EC 2.7.1.2). Catalysed by glucokinase: CTN_1024.
  UDP-glucose <=> UDP-alpha-D-galactose (R00291, EC 5.1.3.2). Catalysed by UDP-glucose 4-epimerase: CTN_0162.
  UDP-N-acetyl-alpha-D-glucosamine <=> UDP-N-acetyl-D-mannosamine (R00420, EC 5.1.3.14). Catalysed by UDP-N-acetylglucosamine 2-epimerase (non-hydrolysing): CTN_1532.
  N-Acetyl-D-glucosamine 6-phosphate => D-Glucosamine 6-phosphate. N-Acetyl-D-glucosamine 6-phosphate + H2O <=> D-Glucosamine 6-phosphate + Acetate (R02059, EC 3.5.1.25). Catalysed by N-acetylglucosamine-6-phosphate deacetylase: CTN_1763.
  Chitobiose => N-Acetyl-D-glucosamine. Chitobiose + H2O <=> 2 N-Acetyl-D-glucosamine (R00022, EC 3.2.1.52). Catalysed by beta-N-acetylhexosaminidase: CTN_1769.
  alpha-D-Glucose 6-phosphate <=> beta-D-Fructose 6-phosphate (R02740, EC 5.3.1.9). Catalysed by glucose-6-phosphate isomerase: CTN_1206; glucose-6-phosphate isomerase, archaeal: CTN_0373.
  alpha-D-Glucose 6-phosphate <=> D-Fructose 6-phosphate (R13199, EC 5.3.1.9). Catalysed by glucose-6-phosphate isomerase: CTN_1206; glucose-6-phosphate isomerase, archaeal: CTN_0373.
  D-Glucose 1-phosphate <=> ADP-glucose. ATP + D-Glucose 1-phosphate <=> Diphosphate + ADP-glucose (R00948, EC 2.7.7.27). Catalysed by glucose-1-phosphate adenylyltransferase: CTN_0446, CTN_0447.
  Arabinan => L-Arabinose. Arabinan + H2O <=> Arabinan + L-Arabinose (R01762, EC 3.2.1.55). Catalysed by alpha-L-arabinofuranosidase: CTN_0403.
  D-Fructose => D-Fructose 6-phosphate. ATP + D-Fructose <=> ADP + D-Fructose 6-phosphate (R00760, EC 2.7.1.4). Catalysed by fructokinase: CTN_0387.

## Other genes on the map
  CTN_0081: Lipopolysaccharide biosynthesis protein [K13015; EC 1.1.1.136]
  CTN_0079: Lipopolysaccharide biosynthesis protein BplA [K13020; EC 1.1.1.335]
  CTN_0093: Lipopolysaccharide biosynthesis protein [K13010; EC 2.6.1.102]

## Modules complete in this genome
  UDP-Gal biosynthesis, Gal => UDP-Gal (M00554)
  UDP-GlcNAc biosynthesis, prokaryotes, Fru-6P => UDP-GlcNAc (M00909)
  UDP-MurNAc biosynthesis, Fru-6P => UDP-MurNAc (M00995)
  GDP-Man biosynthesis, Fru-6P => GDP-Man (M01000)
